Cell cycle > mitosis and meiosis > meiotic recombination > DNA strand exchange > RPA presynaptic filament assembly factor complex > RPA1 component
Ostreococcus lucimarinus, MapMan bin assignment (Mercator4 X4, Ensembl Plants 39)

Identifier: 13.3.6.4.4.1
Parent bin: Cell cycle > mitosis and meiosis > meiotic recombination > DNA strand exchange > RPA presynaptic filament assembly factor complex

Genes assigned to this bin (3):
- OSTLU_43365 (hypothetical protein)
- OSTLU_47438 (hypothetical protein)
- OSTLU_51766 (predicted protein)
